Pyridoxal 5'-phosphate salvage in Podilymbus podiceps

Class: Cofactor metabolism. Proteins placed by automatic annotation (unreviewed entries).

Sub-pathway: pyridoxal 5'-phosphate from pyridoxal
Step 1 of 1: pyridoxal kinase (EC 2.7.1.35). Genes: Pdxk (PODPOD_R13026, A0A7L0TC75)
  pyridoxal + ATP = pyridoxal 5'-phosphate + ADP + H(+) [RHEA:10224]
  pyridoxamine + ATP = pyridoxamine 5'-phosphate + ADP + H(+) [RHEA:25104]
  pyridoxine + ATP = pyridoxine 5'-phosphate + ADP + H(+) [RHEA:25108]

Not placed at a step:
Other members. Genes: Pnpo (PODPOD_R05181, A0A7L0TGG0)
